Organism: Heliornis fulica. Proteins placed by automatic annotation (unreviewed entries).

Sub-pathway: acetoacetate from (S)-3-hydroxy-3-methylglutaryl-CoA
Step 1 of 1: hydroxymethylglutaryl-CoA lyase (EC 4.1.3.4). Genes: Hmgcl (HELFUL_R06122, A0A7L2AK60), Hmgcll1 (HELFUL_R13598, A0A7L2B711)
  (3S)-3-hydroxy-3-methylglutaryl-CoA = acetoacetate + acetyl-CoA [RHEA:24404]

Pathway: (S)-3-hydroxy-3-methylglutaryl-CoA degradation (metabolic intermediate metabolism) in Heliornis fulica.
